EMBL GEMs Campylobacter insulaenigrae NCTC 12927: Cell Envelope Biosynthesis
Organism: Campylobacter insulaenigrae NCTC 12927
94 reactions and 24 genes.
The model file names no subsystems; reactions are grouped by the subsystem or pathway that their identifiers have in BiGG, VMH, KEGG or MetaCyc, so a group may be only a fragment of its pathway.

- Acetoacetyl-ACP + H+ + NADPH ⇌ (3R)-3-Hydroxyacyl-[acyl-carrier protein] + NADP+ in the cytosol. 3-oxoacyl-[acyl-carrier-protein] reductase (n-C4:0) (EC 1.1.1.100), no gene assigned.
- (3R)-3-Hydroxyacyl-[acyl-carrier protein] → But-2-enoyl-[acyl-carrier protein] + H2O in the cytosol. 3-hydroxyacyl-[acyl-carrier-protein] dehydratase (n-C4:0) (EC 4.2.1.58), encoded by fabZ.
- But-2-enoyl-[acyl-carrier protein] + H+ + NADH → Butyryl-ACP (n-C4:0ACP) + NAD+ in the cytosol. Enoyl-[acyl-carrier-protein] reductase (NADH) (n-C4:0) (EC 2.3.1.-), no gene assigned.
- Butyryl-ACP (n-C4:0ACP) + H+ + Malonyl-[acyl-carrier protein] → 3-Oxohexanoyl-[acyl-carrier protein] + Acyl carrier protein + CO2 in the cytosol. 3-oxoacyl-[acyl-carrier-protein] synthase (n-C6:0) (EC 2.3.1.86), encoded by CINS_RS06310.
- 3-Oxohexanoyl-[acyl-carrier protein] + H+ + NADPH ⇌ (R)-3-Hydroxyhexanoyl-[acyl-carrier protein] + NADP+ in the cytosol. 3-oxoacyl-[acyl-carrier-protein] reductase (n-C6:0) (EC 2.3.1.86), no gene assigned.
- (R)-3-Hydroxyhexanoyl-[acyl-carrier protein] → H2O + Trans-Hex-2-enoyl-[acyl-carrier protein] in the cytosol. 3-hydroxyacyl-[acyl-carrier-protein] dehydratase (n-C6:0) (EC 4.2.1.59), encoded by fabZ.
- H+ + NADH + Trans-Hex-2-enoyl-[acyl-carrier protein] → Hexanoyl-ACP (n-C6:0ACP) + NAD+ in the cytosol. Enoyl-[acyl-carrier-protein] reductase (NADH) (n-C6:0) (EC 2.3.1.-), no gene assigned.
- H+ + Hexanoyl-ACP (n-C6:0ACP) + Malonyl-[acyl-carrier protein] → 3-Oxooctanoyl-[acyl-carrier protein] + Acyl carrier protein + CO2 in the cytosol. 3-oxoacyl-[acyl-carrier-protein] synthase (n-C8:0) (EC 2.3.1.86), encoded by CINS_RS06310.
- 3-Oxooctanoyl-[acyl-carrier protein] + H+ + NADPH ⇌ (R)-3-Hydroxyoctanoyl-[acyl-carrier protein] + NADP+ in the cytosol. 3-oxoacyl-[acyl-carrier-protein] reductase (n-C8:0) (EC 2.3.1.86), no gene assigned.
- (R)-3-Hydroxyoctanoyl-[acyl-carrier protein] → H2O + Trans-Oct-2-enoyl-[acyl-carrier protein] in the cytosol. 3-hydroxyacyl-[acyl-carrier-protein] dehydratase (n-C8:0) (EC 4.2.1.59), encoded by fabZ.
- H+ + NADH + Trans-Oct-2-enoyl-[acyl-carrier protein] → NAD+ + Octanoyl-ACP (n-C8:0ACP) in the cytosol. Enoyl-[acyl-carrier-protein] reductase (NADH) (n-C8:0) (EC 2.3.1.-), no gene assigned.
- H+ + Malonyl-[acyl-carrier protein] + Octanoyl-ACP (n-C8:0ACP) → 3-Oxodecanoyl-[acyl-carrier protein] + Acyl carrier protein + CO2 in the cytosol. 3-oxoacyl-[acyl-carrier-protein] synthase (n-C10:0) (EC 2.3.1.86), encoded by CINS_RS06310.
- 3-Oxodecanoyl-[acyl-carrier protein] + H+ + NADPH ⇌ (R)-3-Hydroxydecanoyl-[acyl-carrier protein] + NADP+ in the cytosol. 3-oxoacyl-[acyl-carrier-protein] reductase (n-C10:0) (EC 2.3.1.86), no gene assigned.
- (R)-3-Hydroxydecanoyl-[acyl-carrier protein] → H2O + Trans-Dec-2-enoyl-[acyl-carrier protein] in the cytosol. 3-hydroxyacyl-[acyl-carrier-protein] dehydratase (n-C10:0) (EC 4.2.1.59), encoded by fabZ.
- Trans-Dec-2-enoyl-[acyl-carrier protein] ⇌ Cis-dec-3-enoyl-[acyl-carrier protein] (n-C10:1) in the cytosol. Trans-2-decenoyl-ACP isomerase, encoded by fabZ.
- Cis-dec-3-enoyl-[acyl-carrier protein] (n-C10:1) + H+ + Malonyl-[acyl-carrier protein] → 3-oxo-cis-dodec-5-enoyl-[acyl-carrier protein] + Acyl carrier protein + CO2 in the cytosol. 3-oxoacyl-[acyl-carrier-protein] synthase (n-C12:1) (EC 2.3.1.41), encoded by CINS_RS06310.
- 3-oxo-cis-dodec-5-enoyl-[acyl-carrier protein] + H+ + NADPH → (R)-3-hydroxy-cis-dodec-5-enoyl-[acyl-carrier protein] + NADP+ in the cytosol. 3-oxoacyl-[acyl-carrier-protein] reductase (n-C12:1) (EC 1.1.1.100), no gene assigned.
- (R)-3-hydroxy-cis-dodec-5-enoyl-[acyl-carrier protein] → H2O + Trans-3-cis-5-dodecenoyl-[acyl-carrier protein] in the cytosol. 3-hydroxyacyl-[acyl-carrier-protein] dehydratase (n-C12:1) (EC 4.2.1.61), encoded by fabZ.
- H+ + NADH + Trans-3-cis-5-dodecenoyl-[acyl-carrier protein] → Cis-dodec-5-enoyl-[acyl-carrier protein] (n-C12:1) + NAD+ in the cytosol. Enoyl-[acyl-carrier-protein] reductase (NADH) (n-C12:1) (EC 1.3.1.9), no gene assigned.
- Cis-dodec-5-enoyl-[acyl-carrier protein] (n-C12:1) + H+ + Malonyl-[acyl-carrier protein] → 3-oxo-cis-myristol-7-eoyl-[acyl-carrier protein] + Acyl carrier protein + CO2 in the cytosol. 3-oxoacyl-[acyl-carrier-protein] synthase (n-C14:1) (EC 2.3.1.41), encoded by CINS_RS06310.
- 3-oxo-cis-myristol-7-eoyl-[acyl-carrier protein] + H+ + NADPH → (R)-3-hydroxy-cis-myristol-7-eoyl-[acyl-carrier protein] + NADP+ in the cytosol. 3-oxoacyl-[acyl-carrier-protein] reductase (n-C14:1) (EC 1.1.1.100), no gene assigned.
- (R)-3-hydroxy-cis-myristol-7-eoyl-[acyl-carrier protein] → H2O + Trans-3-cis-7-myristoleoyl-[acyl-carrier protein] in the cytosol. 3-hydroxyacyl-[acyl-carrier-protein] dehydratase (n-C14:1) (EC 4.2.1.61), encoded by fabZ.
- H+ + NADH + Trans-3-cis-7-myristoleoyl-[acyl-carrier protein] → NAD+ + Cis-tetradec-7-enoyl-[acyl-carrier protein] (n-C14:1) in the cytosol. Enoyl-[acyl-carrier-protein] reductase (NADH) (n-C14:1) (EC 1.3.1.9), no gene assigned.
- H+ + Malonyl-[acyl-carrier protein] + Cis-tetradec-7-enoyl-[acyl-carrier protein] (n-C14:1) → 3-oxo-cis-palm-9-eoyl-[acyl-carrier protein] + Acyl carrier protein + CO2 in the cytosol. 3-oxoacyl-[acyl-carrier-protein] synthase (n-C16:1) (EC 2.3.1.41), encoded by CINS_RS06310.
- 3-oxo-cis-palm-9-eoyl-[acyl-carrier protein] + H+ + NADPH → (R)-3-hydroxy-cis-palm-9-eoyl-[acyl-carrier protein] + NADP+ in the cytosol. 3-oxoacyl-[acyl-carrier-protein] reductase (n-C16:1) (EC 1.1.1.100), no gene assigned.
- (R)-3-hydroxy-cis-palm-9-eoyl-[acyl-carrier protein] → H2O + Trans-3-cis-9-palmitoleoyl-[acyl-carrier protein] in the cytosol. 3-hydroxyacyl-[acyl-carrier-protein] dehydratase (n-C16:1) (EC 4.2.1.61), encoded by fabZ.
- H+ + NADH + Trans-3-cis-9-palmitoleoyl-[acyl-carrier protein] → Cis-hexadec-9-enoyl-[acyl-carrier protein] (n-C16:1) + NAD+ in the cytosol. Enoyl-[acyl-carrier-protein] reductase (NADH) (n-C16:1) (EC 1.3.1.9), no gene assigned.
- H+ + Cis-hexadec-9-enoyl-[acyl-carrier protein] (n-C16:1) + Malonyl-[acyl-carrier protein] → 3-oxo-cis-vacc-11-enoyl-[acyl-carrier protein] + Acyl carrier protein + CO2 in the cytosol. 3-oxoacyl-[acyl-carrier-protein] synthase (n-C18:1) (EC 2.3.1.179), encoded by CINS_RS06310.
- 3-oxo-cis-vacc-11-enoyl-[acyl-carrier protein] + H+ + NADPH → (R)-3-hydroxy-cis-vacc-11-enoyl-[acyl-carrier protein] + NADP+ in the cytosol. 3-oxoacyl-[acyl-carrier-protein] reductase (n-C18:1) (EC 1.1.1.100), no gene assigned.
- (R)-3-hydroxy-cis-vacc-11-enoyl-[acyl-carrier protein] → H2O + Trans-3-cis-11-vacceoyl-[acyl-carrier protein] in the cytosol. 3-hydroxyacyl-[acyl-carrier-protein] dehydratase (n-C18:1) (EC 4.2.1.61), encoded by fabZ.
- H+ + NADH + Trans-3-cis-11-vacceoyl-[acyl-carrier protein] → NAD+ + Cis-octadec-11-enoyl-[acyl-carrier protein] (n-C18:1) in the cytosol. Enoyl-[acyl-carrier-protein] reductase (NADH) (n-C18:1) (EC 1.3.1.9), no gene assigned.
- Acyl carrier protein + ATP + Tetradecanoate (n-C14:0) → AMP + Myristoyl-ACP (n-C14:0ACP) + Diphosphate in the cytosol. Acyl-[acyl-carrier-protein] synthetase (n-C14:0) (EC 6.2.1.20), encoded by CINS_RS04415.
- H+ + Malonyl-[acyl-carrier protein] + Myristoyl-ACP (n-C14:0ACP) → 3-Oxohexadecanoyl-[acyl-carrier protein] + Acyl carrier protein + CO2 in the cytosol. 3-oxoacyl-[acyl-carrier-protein] synthase (n-C16:0) (EC 2.3.1.86), encoded by CINS_RS06310.
- 3-Oxohexadecanoyl-[acyl-carrier protein] + H+ + NADPH ⇌ R-3-hydroxypalmitoyl-[acyl-carrier protein] + NADP+ in the cytosol. 3-oxoacyl-[acyl-carrier-protein] reductase (n-C16:0) (EC 2.3.1.86), no gene assigned.
- R-3-hydroxypalmitoyl-[acyl-carrier protein] → H2O + Trans-Hexadec-2-enoyl-[acyl-carrier protein] in the cytosol. 3-hydroxyacyl-[acyl-carrier-protein] dehydratase (n-C16:0) (EC 4.2.1.59), encoded by fabZ.
- H+ + NADH + Trans-Hexadec-2-enoyl-[acyl-carrier protein] → NAD+ + Palmitoyl-ACP (n-C16:0ACP) in the cytosol. Enoyl-[acyl-carrier-protein] reductase (NADH) (n-C16:0) (EC 1.3.1.9), no gene assigned.
- H+ + Malonyl-[acyl-carrier protein] + Palmitoyl-ACP (n-C16:0ACP) → 3-Oxooctadecanoyl-[acyl-carrier protein] + Acyl carrier protein + CO2 in the cytosol. 3-oxoacyl-[acyl-carrier-protein] synthase (n-C18:0) (EC 2.3.1.41), encoded by CINS_RS06310.
- 3-Oxooctadecanoyl-[acyl-carrier protein] + H+ + NADPH ⇌ (R)-3-Hydroxyoctadecanoyl-[acyl-carrier protein] + NADP+ in the cytosol. 3-oxoacyl-[acyl-carrier-protein] reductase (n-C18:0) (EC 1.1.1.100), no gene assigned.
- (R)-3-Hydroxyoctadecanoyl-[acyl-carrier protein] → H2O + Trans-octadec-2-enoyl-[acyl-carrier protein] in the cytosol. 3-hydroxyacyl-[acyl-carrier-protein] dehydratase (n-C18:0) (EC 4.2.1.61), encoded by fabZ.
- H+ + NADH + Trans-octadec-2-enoyl-[acyl-carrier protein] → NAD+ + Octadecanoyl-ACP (n-C18:0ACP) in the cytosol. Enoyl-[acyl-carrier-protein] reductase (NADH) (n-C18:0) (EC 1.3.1.9), no gene assigned.
- Acyl carrier protein + ATP + Tetradecenoate (n-C14:1) → AMP + Diphosphate + Cis-tetradec-7-enoyl-[acyl-carrier protein] (n-C14:1) in the cytosol. Acyl-[acyl-carrier-protein] synthetase  (n-C14:1) (EC 6.2.1.20), encoded by CINS_RS04415.
- Acyl carrier protein + ATP + Hexadecanoate (n-C16:0) → AMP + Palmitoyl-ACP (n-C16:0ACP) + Diphosphate in the cytosol. Acyl-[acyl-carrier-protein] synthetase  (n-C16:0) (EC 6.2.1.20), encoded by CINS_RS04415.
- Acyl carrier protein + ATP + Hexadecenoate (n-C16:1) → AMP + Cis-hexadec-9-enoyl-[acyl-carrier protein] (n-C16:1) + Diphosphate in the cytosol. Acyl-[acyl-carrier-protein] synthetase  (n-C16:1), encoded by CINS_RS04415.
- Acyl carrier protein + ATP + Octadecenoate (n-C18:1) → AMP + Cis-octadec-11-enoyl-[acyl-carrier protein] (n-C18:1) + Diphosphate in the cytosol. Acyl-[acyl-carrier-protein] synthetase  (n-C18:1), encoded by CINS_RS04415.
- Acyl carrier protein + ATP + Octadecanoate (n-C18:0) → AMP + Octadecanoyl-ACP (n-C18:0ACP) + Diphosphate in the cytosol. Acyl-[acyl-carrier-protein] synthetase  (n-C18:0) (EC 6.2.1.20), encoded by CINS_RS04415.
- Acyl carrier protein + ATP + Dodecanoate (n-C12:0) → AMP + Dodecanoyl-ACP (n-C12:0ACP) + Diphosphate in the cytosol. Acyl-[acyl-carrier-protein] synthetase  (n-C12:0) (EC 6.2.1.), encoded by CINS_RS04415.
- Dodecanoyl-ACP (n-C12:0ACP) + H+ + Malonyl-[acyl-carrier protein] → 3-Oxotetradecanoyl-[acyl-carrier protein] + Acyl carrier protein + CO2 in the cytosol. 3-oxoacyl-[acyl-carrier-protein] synthase (n-C14:0) (EC 2.3.1.86), encoded by CINS_RS06310.
- 3-Oxotetradecanoyl-[acyl-carrier protein] + H+ + NADPH ⇌ (R)-3-Hydroxytetradecanoyl-[acyl-carrier protein] + NADP+ in the cytosol. 3-oxoacyl-[acyl-carrier-protein] reductase (n-C14:0) (EC 2.3.1.86), no gene assigned.
- (R)-3-Hydroxytetradecanoyl-[acyl-carrier protein] → H2O + Trans-Tetradec-2-enoyl-[acyl-carrier protein] in the cytosol. 3-hydroxyacyl-[acyl-carrier-protein] dehydratase (n-C14:0) (EC 4.2.1.59), encoded by fabZ.
- H+ + NADH + Trans-Tetradec-2-enoyl-[acyl-carrier protein] → Myristoyl-ACP (n-C14:0ACP) + NAD+ in the cytosol. Enoyl-[acyl-carrier-protein] reductase (NADH) (n-C14:0) (EC 2.3.1.-), no gene assigned.
- Acyl carrier protein + ATP + Decanoate (n-C10:0) → AMP + Decanoyl-ACP (n-C10:0ACP) + Diphosphate in the cytosol. Acyl-[acyl-carrier-protein] synthetase  (n-C10:0) (EC 6.2.1.20), encoded by CINS_RS04415.
- Decanoyl-ACP (n-C10:0ACP) + H+ + Malonyl-[acyl-carrier protein] → 3-Oxododecanoyl-[acyl-carrier protein] + Acyl carrier protein + CO2 in the cytosol. 3-oxoacyl-[acyl-carrier-protein] synthase (n-C12:0) (EC 2.3.1.86), encoded by CINS_RS06310.
- 3-Oxododecanoyl-[acyl-carrier protein] + H+ + NADPH ⇌ (R)-3-Hydroxydodecanoyl-[acyl-carrier protein] + NADP+ in the cytosol. 3-oxoacyl-[acyl-carrier-protein] reductase (n-C12:0) (EC 2.3.1.86), no gene assigned.
- Acyl carrier protein + ATP + Octanoate (n-C8:0) → AMP + Octanoyl-ACP (n-C8:0ACP) + Diphosphate in the cytosol. Acyl-[acyl-carrier-protein] synthetase  (n-C8:0) (EC 6.2.1.), encoded by CINS_RS04415.
- H2O + Octanoyl-ACP (n-C8:0ACP) → Acyl carrier protein + H+ + Octanoate (n-C8:0) in the cytosol. Fatty-acyl-ACP hydrolase (EC 3.1.2.21), no gene assigned.
- 2 D-Alanine + ATP ⇌ ADP + D-Alanyl-D-alanine + H+ + Phosphate in the cytosol. D-alanine-D-alanine ligase (reversible) (EC 6.3.2.4), encoded by CINS_RS03035.
- D-Alanyl-D-alanine + ATP + UDP-N-acetylmuramoyl-L-alanyl-D-gamma-glutamyl-meso-2,6-diaminopimelate → ADP + H+ + Phosphate + UDP-N-acetylmuramoyl-L-alanyl-D-glutamyl-meso-2,6-diaminopimeloyl-D-alanyl-D-alanine in the cytosol. UDP-N-acetylmuramoyl-L-alanyl-D-glutamyl-meso-2,6-diaminopimeloyl-D-alanyl-D-alanine synthetase (EC 6.3.2.10), encoded by CINS_RS03050.
- Undecaprenyl phosphate + UDP-N-acetylmuramoyl-L-alanyl-D-glutamyl-meso-2,6-diaminopimeloyl-D-alanyl-D-alanine → Undecaprenyl-diphospho-N-acetylmuramoyl-L-alanyl-D-glutamyl-meso-2,6-diaminopimeloyl-D-alanyl-D-alanine + UMP in the cytosol. Phospho-N-acetylmuramoyl-pentapeptide-transferase (meso-2,6-diaminopimelate) (EC 2.7.8.13), encoded by WP_039649184.1.
- UDP-N-acetyl-D-glucosamine + Undecaprenyl-diphospho-N-acetylmuramoyl-L-alanyl-D-glutamyl-meso-2,6-diaminopimeloyl-D-alanyl-D-alanine → H+ + Undecaprenyl-diphospho-N-acetylmuramoyl-(N-acetylglucosamine)-L-ala-D-glu-meso-2,6-diaminopimeloyl-D-ala-D-ala + UDP in the cytosol. UDP-N-acetylglucosamine-N-acetylmuramyl-(pentapeptide)pyrophosphoryl-undecaprenol N-acetylglucosamine transferase (EC 2.4.1.227), encoded by WP_039649918.1.
- Undecaprenyl-diphospho-N-acetylmuramoyl-(N-acetylglucosamine)-L-ala-D-glu-meso-2,6-diaminopimeloyl-D-ala-D-ala [cytosol] ⇌ Undecaprenyl-diphospho-N-acetylmuramoyl-(N-acetylglucosamine)-L-ala-D-glu-meso-2,6-diaminopimeloyl-D-ala-D-ala [extracellular space]. PBP substrate translocator, no gene assigned.
- Decanoyl-CoA (n-C10:0CoA) + H2O → CoA + Decanoate (n-C10:0) + H+ in the cytosol. Fatty-acid-CoA thioesterase (decanoate) (EC 3.1.2.2), no gene assigned.
- ATP [cytosol] + CoA [cytosol] + H+ [periplasm] + Tetradecanoate (n-C14:0) [periplasm] → AMP [cytosol] + H+ [cytosol] + Diphosphate [cytosol] + Tetradecanoyl-CoA (n-C14:0CoA) [cytosol]. Fatty-acid-CoA ligase (tetradecanoate transport via vectoral Co-A coupling), no gene assigned.
- H2O + Tetradecanoyl-CoA (n-C14:0CoA) → CoA + H+ + Tetradecanoate (n-C14:0) in the cytosol. Fatty-acid-CoA thioesterase (tetradecanoate) (EC 3.1.2.2), encoded by CINS_RS06140.
- ATP [cytosol] + CoA [cytosol] + H+ [periplasm] + Tetradecenoate (n-C14:1) [periplasm] → AMP [cytosol] + H+ [cytosol] + Diphosphate [cytosol] + Tetradecenoyl-CoA (n-C14:1CoA) [cytosol]. Fatty-acid-CoA ligase (tetradecenoate transport via vectoral Co-A coupling), no gene assigned.
- H2O + Tetradecenoyl-CoA (n-C14:1CoA) → CoA + H+ + Tetradecenoate (n-C14:1) in the cytosol. Fatty-acid-CoA thioesterase (tetradecenoate), no gene assigned.
- ATP [cytosol] + CoA [cytosol] + H+ [periplasm] + Hexadecanoate (n-C16:0) [periplasm] → AMP [cytosol] + H+ [cytosol] + Palmitoyl-CoA (n-C16:0CoA) [cytosol] + Diphosphate [cytosol]. Fatty-acid-CoA ligase (hexadecanoate transport via vectoral Co-A coupling), no gene assigned.
- H2O + Palmitoyl-CoA (n-C16:0CoA) → CoA + H+ + Hexadecanoate (n-C16:0) in the cytosol. Fatty-acid-CoA thioesterase (hexadecanoate) (EC 3.1.2.22), encoded by CINS_RS06140.
- ATP [cytosol] + CoA [cytosol] + H+ [periplasm] + Hexadecenoate (n-C16:1) [periplasm] → AMP [cytosol] + H+ [cytosol] + Hexadecenoyl-CoA (n-C16:1CoA) [cytosol] + Diphosphate [cytosol]. Fatty-acid-CoA ligase (hexadecenoate transport via vectoral Co-A coupling), no gene assigned.
- H2O + Hexadecenoyl-CoA (n-C16:1CoA) → CoA + H+ + Hexadecenoate (n-C16:1) in the cytosol. Fatty-acid-CoA thioesterase (hexadecenoate), encoded by CINS_RS06140.
- Acetyl-CoA + D-Glucosamine 1-phosphate → N-Acetyl-D-glucosamine 1-phosphate + CoA + H+ in the cytosol. Glucosamine-1-phosphate N-acetyltransferase (EC 2.3.1.157), encoded by glmU or CINS_RS05935.
- N-Acetyl-D-glucosamine 1-phosphate + H+ + UTP → Diphosphate + UDP-N-acetyl-D-glucosamine in the cytosol. UDP-N-acetylglucosamine diphosphorylase (EC 2.7.7.23), encoded by glmU or CINS_RS05935.
- Phosphoenolpyruvate + UDP-N-acetyl-D-glucosamine → Phosphate + UDP-N-acetyl-3-O-(1-carboxyvinyl)-D-glucosamine in the cytosol. UDP-N-acetylglucosamine 1-carboxyvinyltransferase (EC 2.5.1.7), encoded by murA.
- H+ + NADPH + UDP-N-acetyl-3-O-(1-carboxyvinyl)-D-glucosamine → NADP+ + UDP-N-acetylmuramate in the cytosol. UDP-N-acetylenolpyruvoylglucosamine reductase (EC 1.3.1.98), encoded by CINS_RS00715.
- L-Alanine + ATP + UDP-N-acetylmuramate → ADP + H+ + Phosphate + UDP-N-acetylmuramoyl-L-alanine in the cytosol. UDP-N-acetylmuramoyl-L-alanine synthetase (EC 6.3.2.8), encoded by murC.
- ATP + D-Glutamate + UDP-N-acetylmuramoyl-L-alanine → ADP + H+ + Phosphate + UDP-N-acetylmuramoyl-L-alanyl-D-glutamate in the cytosol. UDP-N-acetylmuramoyl-L-alanyl-D-glutamate synthetase (EC 6.3.2.9), encoded by murD.
- Meso-2,6-Diaminoheptanedioate + ATP + UDP-N-acetylmuramoyl-L-alanyl-D-glutamate → ADP + H+ + Phosphate + UDP-N-acetylmuramoyl-L-alanyl-D-gamma-glutamyl-meso-2,6-diaminopimelate in the cytosol. UDP-N-acetylmuramoyl-L-alanyl-D-glutamyl-meso-2,6-diaminopimelate synthetase (EC 6.3.2.13), encoded by CINS_RS00530.
- CTP + D-Glucose 1-phosphate + H+ ⇌ Diphosphate + CDP-glucose in the cytosol. Alpha-D-glucose cytidylyltransferase (EC 2.7.7.33), no gene assigned.
- CDP-glucose → H2O + CDP-4-dehydro-6-deoxy-D-glucose in the cytosol. CDP glucose 4 6 dehydratase (EC 4.2.1.45), no gene assigned.
- H+ + NADH + CDP-4-dehydro-6-deoxy-D-glucose → H2O + NAD+ + CDP-4-dehydro-3-6-dideoxy-D-glucose in the cytosol. CDP 4 dehydro 6 deoxyglucose reductase, no gene assigned.
- H+ + NADH + CDP-4-dehydro-3-6-dideoxy-D-glucose → NAD+ + CDP-abequose in the cytosol. CDP abequose synthase, no gene assigned.
- DTTP + D-Glucose 1-phosphate + H+ → DTDPglucose + Diphosphate in the cytosol. Glucose-1-phosphate thymidylyltransferase (EC 2.7.7.24), no gene assigned.
- DTDPglucose → DTDP-4-dehydro-6-deoxy-D-glucose + H2O in the cytosol. DTDPglucose 4,6-dehydratase (EC 4.2.1.46), encoded by CINS_RS01460 or CINS_RS05975.
- DTDP-4-dehydro-6-deoxy-D-glucose → DTDP-4-dehydro-6-deoxy-L-mannose in the cytosol. DTDP-4-dehydrorhamnose 3,5-epimerase (EC 5.1.3.13), encoded by CINS_RS01445.
- DTDP-4-dehydro-6-deoxy-L-mannose + H+ + NADPH → DTDP-L-rhamnose + NADP+ in the cytosol. DTDP-4-dehydrorhamnose reductase (EC 1.1.1.133), no gene assigned.
- D-Glucose 1-phosphate + H+ + UTP → Diphosphate + UDPglucose in the cytosol. UTP-glucose-1-phosphate uridylyltransferase (irreversible) (EC 2.7.7.9), encoded by galU.
- H2O + 2 NAD+ + UDPglucose → 3 H+ + 2 NADH + UDP-D-glucuronate in the cytosol. UDPglucose 6-dehydrogenase (EC 1.1.1.22), no gene assigned.
- D-Fructose 6-phosphate + L-Glutamine → D-Glucosamine 6-phosphate + L-Glutamate in the cytosol. Glutamine-fructose-6-phosphate transaminase (EC 2.6.1.16), encoded by glmS.
- D-Glucosamine 1-phosphate ⇌ D-Glucosamine 6-phosphate in the cytosol. Phosphoglucosamine mutase (EC 5.4.2.10), encoded by glmM.
- D-Glutamate ⇌ L-Glutamate in the cytosol. Glutamate racemase (EC 5.1.1.3), encoded by murI.
- Acetyl-CoA + Undecaprenyl diphosphate galactose-rhamnose-mannose-abequose → CoA + Undecaprenyl diphosphate galactose-rhamnose-mannose-abequose-acetyl in the cytosol. O-antigen Acetyl-Transferase, no gene assigned.
- H2O + Undecaprenyl diphosphate → H+ + Phosphate + Undecaprenyl phosphate in the cytosol. Undecaprenyl-diphosphatase, encoded by CINS_RS00140.
- Undecaprenyl phosphate + Uridine 5''-diphospho-{beta}-4-deoxy-4-amino-L-arabinose → Undecaprenyl phosphate-4-amino-4-deoxy-L-arabinose + UDP in the cytosol. Undecaprenyl phosphate 4-amino-4-deoxy L-arabinose synthase, no gene assigned.
- GDP-D-mannose + H2O → GMP + 2 H+ + D-Mannose 1-phosphate in the cytosol. GDP-mannose phyrophosphatase (EC 3.6.1.21), no gene assigned.
- GDP + H+ + D-Mannose 1-phosphate → GDP-D-mannose + Phosphate in the cytosol. Mannose-1-phosphate guanylyltransferase (GDP) (EC 2.7.7.22), encoded by hddC or CINS_RS05935.

Genes: fabZ, CINS_RS06310, CINS_RS04415, CINS_RS03035, CINS_RS06140, glmU, CINS_RS05935, galU, glmS, murI, hddC, WP_039649184.1, glmM, CINS_RS01445, CINS_RS01460, CINS_RS05975, CINS_RS00530, murA, WP_039649918.1, murD, murC, CINS_RS00715, CINS_RS00140, CINS_RS03050